fatty acid β-oxidation I

Organism: Pseudomonas fluorescens SBW25
Source: PFLU216595Cyc 22.5 (computationally predicted pathway/genome database)

Reaction steps:
1. a 2,3,4-saturated fatty acid + coenzyme A + ATP => a 2,3,4-saturated fatty acyl CoA + diphosphate + AMP (EC 6.2.1.3; ACYLCOASYN-RXN)
   enzyme: long-chain-fatty-acid--CoA ligase, encoded by PFLU_RS04585
   enzyme: acyl-CoA synthetase, encoded by PFLU_RS18810, PFLU_RS16685
   enzyme: long-chain acyl-CoA synthetase, encoded by PFLU_RS15225
   enzyme: long-chain-acyl-CoA synthetase, encoded by PFLU_RS21255
   enzyme: long-chain fatty acid--CoA ligase, encoded by PFLU_RS17185, PFLU_RS23685, PFLU_RS23680
2. a 2,3,4-saturated fatty acyl CoA + an oxidized electron-transfer flavoprotein + H+ => a trans-2-enoyl-CoA + a reduced electron-transfer flavoprotein (EC 1.3.8; ACYLCOADEHYDROG-RXN)
   enzyme: acyl-CoA dehydrogenase, encoded by PFLU_RS18820, PFLU_RS16440, PFLU_RS27605, PFLU_RS27610, PFLU_RS16950, PFLU_RS27620, fadE (PFLU_RS09195), PFLU_RS17205, PFLU_RS02225, PFLU_RS14770, PFLU_RS14780, PFLU_RS04175, PFLU_RS21555, PFLU_RS00565, PFLU_RS26520, PFLU_RS20945, PFLU_RS16060, PFLU_RS22410, PFLU_RS18940, PFLU_RS18005
3. a (3Z)-alk-3-enoyl-CoA => a trans-2-enoyl-CoA (EC 5.3.3.8; ENOYL-COA-DELTA-ISOM-RXN)
   enzyme: enoyl-CoA hydratase/isomerase family protein, encoded by PFLU_RS10835
4. a trans-2-enoyl-CoA + H2O => a (3S)-3-hydroxyacyl-CoA (EC 4.2.1.17; ENOYL-COA-HYDRAT-RXN)
   enzyme: enoyl-CoA hydratase, encoded by PFLU_RS13550, PFLU_RS14775, PFLU_RS22820, PFLU_RS12025
   follows step 2
5. a (3R)-3-hydroxyacyl-CoA <=> a (3S)-3-hydroxyacyl-CoA (EC 5.1.2.3; OHBUTYRYL-COA-EPIM-RXN)
   enzyme: fatty acid oxidation complex subunit alpha FadB, encoded by PFLU_RS07650
6. a (3S)-3-hydroxyacyl-CoA + NAD+ => a 3-oxoacyl-CoA + NADH + H+ (EC 1.1.1.35; OHACYL-COA-DEHYDROG-RXN)
   enzyme: 3-hydroxyacyl-CoA dehydrogenase, encoded by PFLU_RS07650; evidence: computational, PMID 15189570
   follows step 4
7. a 3-oxoacyl-CoA + coenzyme A => a 2,3,4-saturated fatty acyl CoA + acetyl-CoA (EC 2.3.1.16; KETOACYLCOATHIOL-RXN)
   enzyme: acetyl-CoA C-acyltransferase FadA, encoded by fadA (PFLU_RS07655)
   enzyme: acetyl-CoA acetyltransferase, encoded by PFLU_RS17190

Genes (36): PFLU_RS04585, PFLU_RS18810, PFLU_RS15225, PFLU_RS21255, PFLU_RS16685, PFLU_RS17185, PFLU_RS23685, PFLU_RS23680, PFLU_RS18820, PFLU_RS16440, PFLU_RS27605, PFLU_RS27610, PFLU_RS16950, PFLU_RS27620, fadE, PFLU_RS17205, PFLU_RS02225, PFLU_RS14770, PFLU_RS14780, PFLU_RS04175, PFLU_RS21555, PFLU_RS00565, PFLU_RS26520, PFLU_RS20945, PFLU_RS16060, PFLU_RS22410, PFLU_RS18940, PFLU_RS18005, PFLU_RS10835, PFLU_RS13550, PFLU_RS14775, PFLU_RS22820, PFLU_RS12025, PFLU_RS07650, fadA, PFLU_RS17190

Identifier: FAO-PWY
Pathway class: Fatty Acid Degradation
Linked pathways: acetyl-CoA -> TCA cycle
Evidence: computational
